Vesicle trafficking > post-Golgi trafficking > vesicle tethering > HOPS/CORVET tethering complexes > CORVET-specific component VPS8
Tarenaya hassleriana, MapMan bin assignment (PLAZA 5.0)

Identifier: 22.3.4.9.8
Parent bin: Vesicle trafficking > post-Golgi trafficking > vesicle tethering > HOPS/CORVET tethering complexes

Genes assigned to this bin (1):
- THA.LOC104801349
